L-histidine biosynthesis in Pollutimonas thiosulfatoxidans

Class: Amino-acid biosynthesis. Proteins placed by automatic annotation (unreviewed entries).

Sub-pathway: L-histidine from 5-phospho-alpha-D-ribose 1-diphosphate
Step 1 of 9: ATP phosphoribosyltransferase (EC 2.4.2.17). Genes: hisG (CKA81_13670, A0A410GES9)
  1-(5-phospho-beta-D-ribosyl)-ATP + diphosphate = 5-phospho-alpha-D-ribose 1-diphosphate + ATP [RHEA:18473]
Step 2 of 9: phosphoribosyl-ATP diphosphatase (EC 3.6.1.31). Genes: hisE (CKA81_13705, A0A410GEQ6)
  1-(5-phospho-beta-D-ribosyl)-ATP + H2O = 1-(5-phospho-beta-D-ribosyl)-5'-AMP + diphosphate + H(+) [RHEA:22828]
Step 3 of 9: phosphoribosyl-AMP cyclohydrolase (EC 3.5.4.19); phosphoribosyl-ATP diphosphatase (EC 3.6.1.31). Genes: hisI (CKA81_13700, A0A410GEV3)
  1-(5-phospho-beta-D-ribosyl)-5'-AMP + H2O = 1-(5-phospho-beta-D-ribosyl)-5-[(5-phospho-beta-D-ribosylamino)methylideneamino]imidazole-4-carboxamide [RHEA:20049]
  1-(5-phospho-beta-D-ribosyl)-ATP + H2O = 1-(5-phospho-beta-D-ribosyl)-5'-AMP + diphosphate + H(+) [RHEA:22828]
Step 4 of 9: 1-(5-phosphoribosyl)-5-[(5-phosphoribosylamino)methylideneamino]imidazole-4-carboxamide isomerase (EC 5.3.1.16). Genes: hisA (CKA81_13690, A0A410GEQ9)
  1-(5-phospho-beta-D-ribosyl)-5-[(5-phospho-beta-D-ribosylamino)methylideneamino]imidazole-4-carboxamide = 5-[(5-phospho-1-deoxy-D-ribulos-1-ylimino)methylamino]-1-(5-phospho-beta-D-ribosyl)imidazole-4-carboxamide [RHEA:15469]
Step 5 of 9: imidazole glycerol-phosphate synthase (EC 4.3.2.10). Genes: CKA81_13350 (A0A410GEK6), hisF (CKA81_13695, A0A410GER1)
  5-[(5-phospho-1-deoxy-D-ribulos-1-ylimino)methylamino]-1-(5-phospho-beta-D-ribosyl)imidazole-4-carboxamide + L-glutamine = D-erythro-1-(imidazol-4-yl)glycerol 3-phosphate + 5-amino-1-(5-phospho-beta-D-ribosyl)imidazole-4-carboxamide + L-glutamate + H(+) [RHEA:24793]
Step 5 of 9: imidazole glycerol-phosphate synthase (EC 4.3.2.10); glutaminase (EC 3.5.1.2). Genes: hisH (CKA81_13345, A0A410GEI7), hisH (CKA81_13685, A0A410GEQ7)
  5-[(5-phospho-1-deoxy-D-ribulos-1-ylimino)methylamino]-1-(5-phospho-beta-D-ribosyl)imidazole-4-carboxamide + L-glutamine = D-erythro-1-(imidazol-4-yl)glycerol 3-phosphate + 5-amino-1-(5-phospho-beta-D-ribosyl)imidazole-4-carboxamide + L-glutamate + H(+) [RHEA:24793]
  L-glutamine + H2O = L-glutamate + NH4(+) [RHEA:15889]
Step 6 of 9: imidazoleglycerol-phosphate dehydratase (EC 4.2.1.19). Genes: hisB (CKA81_13680, A0A410GER3)
  D-erythro-1-(imidazol-4-yl)glycerol 3-phosphate = 3-(imidazol-4-yl)-2-oxopropyl phosphate + H2O [RHEA:11040]
Step 7 of 9: histidinol-phosphate transaminase (EC 2.6.1.9). Genes: hisC (CKA81_06770, A0A410GBA7), hisC (CKA81_07240, A0A451FSP6)
  L-histidinol phosphate + 2-oxoglutarate = 3-(imidazol-4-yl)-2-oxopropyl phosphate + L-glutamate [RHEA:23744]
Step 9 of 9: histidinol dehydrogenase (EC 1.1.1.23). Genes: hisD (CKA81_13675, A0A410GEQ5)
  L-histidinol + 2 NAD(+) + H2O = L-histidine + 2 NADH + 3 H(+) [RHEA:20641]

Not placed at a step:
Other members. Genes: hisZ (CKA81_06745, A0A410GB94)
